DTDP-L-rhamnose biosynthesis in Corallococcus llansteffanensis

Class: Carbohydrate biosynthesis. Proteins placed by automatic annotation (unreviewed entries).

Member: dTDP-4-dehydrorhamnose 3,5-epimerase (EC 5.1.3.13). Genes: rfbC (D7V93_04660, A0A3A8QT06)
  dTDP-4-dehydro-6-deoxy-alpha-D-glucose = dTDP-4-dehydro-beta-L-rhamnose [RHEA:16969]
Member: dTDP-4-dehydrorhamnose reductase (EC 1.1.1.133). Genes: D7V93_04670 (A0A3A8QCC8)
  dTDP-beta-L-rhamnose + NADP(+) = dTDP-4-dehydro-beta-L-rhamnose + NADPH + H(+) [RHEA:21796]
